# Folate biosynthesis - Thiosulfativibrio zosterae
KEGG pathway tzo00790
Organism: Thiosulfativibrio zosterae (Prokaryotes > Bacteria > other Gammaproteobacteria > Thiosulfativibrio)
Derived from the reference map by orthology, which does not show that the pathway is active here.
Class: Metabolism > Metabolism of cofactors and vitamins

PreQ1 biosynthesis, GTP => 7-Aminomethyl-7-deazaguanine (module M00988, complete in this genome):
1) GTP => Formamidopyrimidine nucleoside triphosphate. GTP + H2O <=> Formamidopyrimidine nucleoside triphosphate (R00428, EC 3.5.4.16). Catalysed by GTP cyclohydrolase IB: folE2 (THMIRHAT_03290).
2) Formamidopyrimidine nucleoside triphosphate => 2,5-Diaminopyrimidine nucleoside triphosphate. Formamidopyrimidine nucleoside triphosphate + H2O <=> 2,5-Diaminopyrimidine nucleoside triphosphate + Formate (R05046, EC 3.5.4.16). Catalysed by GTP cyclohydrolase IB: folE2.
3) 2,5-Diaminopyrimidine nucleoside triphosphate <=> 2,5-Diamino-6-(5'-triphosphoryl-3',4'-trihydroxy-2'-oxopentyl)-amino-4-oxopyrimidine (R05048, EC 3.5.4.16). Catalysed by GTP cyclohydrolase IB: folE2.
4) 2,5-Diamino-6-(5'-triphosphoryl-3',4'-trihydroxy-2'-oxopentyl)-amino-4-oxopyrimidine => 7,8-Dihydroneopterin 3'-triphosphate. 7,8-Dihydroneopterin 3'-triphosphate + H2O <=> 2,5-Diamino-6-(5'-triphosphoryl-3',4'-trihydroxy-2'-oxopentyl)-amino-4-oxopyrimidine (R04639, EC 3.5.4.16). Catalysed by GTP cyclohydrolase IB: folE2.
5) 7,8-Dihydroneopterin 3'-triphosphate => 6-Carboxy-5,6,7,8-tetrahydropterin. 7,8-Dihydroneopterin 3'-triphosphate + H2O <=> 6-Carboxy-5,6,7,8-tetrahydropterin + Acetaldehyde + Triphosphate (R09959, EC 4.1.2.50). Catalysed by 6-pyruvoyltetrahydropterin/6-carboxytetrahydropterin synthase: THMIRHAT_10330.
6) 6-Carboxy-5,6,7,8-tetrahydropterin => 7-Carboxy-7-carbaguanine. 6-Carboxy-5,6,7,8-tetrahydropterin <=> 7-Carboxy-7-carbaguanine + Ammonia (R10002, EC 4.3.99.3). Catalysed by 7-carboxy-7-deazaguanine synthase: queE (THMIRHAT_17110).
7) 7-Carboxy-7-carbaguanine => 7-Cyano-7-carbaguanine. 2 ATP + Ammonia + 7-Carboxy-7-carbaguanine <=> 2 AMP + 2 Diphosphate + 7-Cyano-7-carbaguanine (R09978, EC 6.3.4.20). Catalysed by 7-cyano-7-deazaguanine synthase: queC (THMIRHAT_14850).
8) 7-Cyano-7-carbaguanine => 7-Aminomethyl-7-carbaguanine. 7-Aminomethyl-7-carbaguanine + 2 NADP+ <=> 7-Cyano-7-carbaguanine + 2 NADPH + 2 H+ (R07605, EC 1.7.1.13). Catalysed by 7-cyano-7-deazaguanine reductase: queF (THMIRHAT_23230).

Molybdenum cofactor biosynthesis, GTP => molybdenum cofactor (module M00880, complete in this genome):
1) GTP => (8S)-3',8-Cyclo-7,8-dihydroguanosine 5'-triphosphate. GTP + S-Adenosyl-L-methionine + Reduced acceptor <=> (8S)-3',8-Cyclo-7,8-dihydroguanosine 5'-triphosphate + 5'-Deoxyadenosine + L-Methionine + Acceptor (R09394, EC 4.1.99.22). Catalysed by GTP 3',8-cyclase: moaA (THMIRHAT_20830).
2) (8S)-3',8-Cyclo-7,8-dihydroguanosine 5'-triphosphate => Precursor Z. (8S)-3',8-Cyclo-7,8-dihydroguanosine 5'-triphosphate + H2O <=> Precursor Z + Diphosphate (R11372, EC 4.6.1.17). Catalysed by cyclic pyranopterin monophosphate synthase: moaC (THMIRHAT_20790).
3) Precursor Z => Molybdopterin. Precursor Z + 2 Thiocarboxy-[sulfur-carrier protein] <=> Molybdopterin + 2 Sulfur-carrier protein (R09395, EC 2.8.1.12). Catalysed by molybdopterin synthase catalytic subunit: moaE (THMIRHAT_20810).
4) Molybdopterin => Adenylated molybdopterin. ATP + Molybdopterin <=> Diphosphate + Adenylated molybdopterin (R09726, EC 2.7.7.75). Catalysed by molybdopterin adenylyltransferase: mogA (THMIRHAT_18480).
5) Adenylated molybdopterin => Molybdoenzyme molybdenum cofactor. Adenylated molybdopterin + Molybdate <=> Molybdoenzyme molybdenum cofactor + AMP + H2O (R09735, EC 2.10.1.1). Catalysed by molybdopterin molybdotransferase: moeA1 (THMIRHAT_20800).

Tetrahydrofolate biosynthesis, GTP => THF (module M00126, partly present):
1) GTP => Formamidopyrimidine nucleoside triphosphate. Reaction R00428 (folE2), as in step 1 of module M00988.
2) Formamidopyrimidine nucleoside triphosphate => 2,5-Diaminopyrimidine nucleoside triphosphate. Reaction R05046 (folE2), as in step 2 of module M00988.
3) 2,5-Diaminopyrimidine nucleoside triphosphate => 2,5-Diamino-6-(5'-triphosphoryl-3',4'-trihydroxy-2'-oxopentyl)-amino-4-oxopyrimidine. Reaction R05048 (folE2), as in step 3 of module M00988.
4) 2,5-Diamino-6-(5'-triphosphoryl-3',4'-trihydroxy-2'-oxopentyl)-amino-4-oxopyrimidine => 7,8-Dihydroneopterin 3'-triphosphate. Reaction R04639 (folE2), as in step 4 of module M00988.
5) 7,8-Dihydroneopterin 3'-triphosphate => Dihydroneopterin phosphate. Reaction R04638. No gene is listed for this step.
6) Dihydroneopterin phosphate => 7,8-Dihydroneopterin. Reaction R04621. No gene is listed for this step.
7) 7,8-Dihydroneopterin => 6-(Hydroxymethyl)-7,8-dihydropterin. 7,8-Dihydroneopterin <=> Glycolaldehyde + 6-(Hydroxymethyl)-7,8-dihydropterin (R03504, EC 4.1.2.25). Catalysed by 7,8-dihydroneopterin aldolase/epimerase/oxygenase: folB (THMIRHAT_05530).
8) 6-(Hydroxymethyl)-7,8-dihydropterin => 6-Hydroxymethyl-7,8-dihydropterin diphosphate. ATP + 6-(Hydroxymethyl)-7,8-dihydropterin <=> AMP + 6-Hydroxymethyl-7,8-dihydropterin diphosphate (R03503, EC 2.7.6.3). Catalysed by 2-amino-4-hydroxy-6-hydroxymethyldihydropteridine diphosphokinase: folK (THMIRHAT_17880).
9) From the product of step 7: 6-(Hydroxymethyl)-7,8-dihydropterin => Dihydropteroate. 6-(Hydroxymethyl)-7,8-dihydropterin + 4-Aminobenzoate <=> Dihydropteroate + H2O (R03066, EC 2.5.1.15). Catalysed by dihydropteroate synthase: folP (THMIRHAT_16920).
10) From the product of step 8: 6-Hydroxymethyl-7,8-dihydropterin diphosphate => Dihydropteroate. 6-Hydroxymethyl-7,8-dihydropterin diphosphate + 4-Aminobenzoate <=> Diphosphate + Dihydropteroate (R03067, EC 2.5.1.15). Catalysed by dihydropteroate synthase: folP.
11) Dihydropteroate => Dihydrofolate. ATP + Dihydropteroate + L-Glutamate <=> ADP + Orthophosphate + Dihydrofolate (R02237, EC 6.3.2.12, 6.3.2.17). Catalysed by dihydrofolate synthase / folylpolyglutamate synthase: folC (THMIRHAT_16990).
12) Dihydrofolate <=> Tetrahydrofolate. Tetrahydrofolate + NAD+ <=> Dihydrofolate + NADH + H+ (R00936, EC 1.5.1.3). Catalysed by dihydrofolate reductase: folA (THMIRHAT_06620); dihydromonapterin reductase / dihydrofolate reductase: THMIRHAT_03370. Alternatively: Tetrahydrofolate + NADP+ <=> Dihydrofolate + NADPH + H+ (R00939, EC 1.5.1.3). Catalysed by dihydrofolate reductase: folA; dihydromonapterin reductase / dihydrofolate reductase: THMIRHAT_03370.

Further reactions:
* GTP => 2,5-Diamino-6-(5-phospho-D-ribosylamino)pyrimidin-4(3H)-one. GTP + 4 H2O <=> Formate + 2,5-Diamino-6-(5-phospho-D-ribosylamino)pyrimidin-4(3H)-one + 2 Orthophosphate (R00425, EC 3.5.4.25). Catalysed by 3,4-dihydroxy 2-butanone 4-phosphate synthase / GTP cyclohydrolase II: ribB (THMIRHAT_10250).
* 7,8-Dihydroneopterin 3'-triphosphate => 6-Pyruvoyltetrahydropterin. 7,8-Dihydroneopterin 3'-triphosphate <=> 6-Pyruvoyltetrahydropterin + Triphosphate (R04286, EC 4.2.3.12). Catalysed by 6-pyruvoyltetrahydropterin/6-carboxytetrahydropterin synthase: THMIRHAT_10330.
* 7,8-Dihydroneopterin => 7,8-Dihydroxanthopterin. 7,8-Dihydroneopterin + Oxygen <=> 7,8-Dihydroxanthopterin + Formate + Glycolaldehyde (R11037, EC 1.13.11.81). Catalysed by 7,8-dihydroneopterin aldolase/epimerase/oxygenase: folB.
* 7,8-Dihydroneopterin <=> 7,8-Dihydromonapterin (R11073, EC 5.1.99.8). Catalysed by 7,8-dihydroneopterin aldolase/epimerase/oxygenase: folB.
* 7,8-Dihydromonapterin => 5,6,7,8-Tetrahydromonapterin. 5,6,7,8-Tetrahydromonapterin + NADP+ <=> 7,8-Dihydromonapterin + NADPH + H+ (R11019, EC 1.5.1.50). Catalysed by dihydromonapterin reductase / dihydrofolate reductase: THMIRHAT_03370.
* 4-(beta-D-Ribofuranosyl)aniline 5'-phosphate + 6-Hydroxymethyl-7,8-dihydropterin diphosphate => N-[(7,8-Dihydropterin-6-yl)methyl]-4-(beta-D-ribofuranosyl)aniline 5'-phosphate. 6-Hydroxymethyl-7,8-dihydropterin diphosphate + 4-(beta-D-Ribofuranosyl)aniline 5'-phosphate <=> N-[(7,8-Dihydropterin-6-yl)methyl]-4-(beta-D-ribofuranosyl)aniline 5'-phosphate + Diphosphate (R10339, EC 2.5.1.105). Catalysed by 7,8-dihydropterin-6-yl-methyl-4-(beta-D-ribofuranosyl)aminobenzene 5'-phosphate synthase: THMIRHAT_21650.
* Dihydrofolate <=> Folate. Dihydrofolate + NAD+ <=> Folate + NADH + H+ (R02235, EC 1.5.1.3). Catalysed by dihydrofolate reductase: folA.
* Folate => Tetrahydrofolate. Tetrahydrofolate + 2 NAD+ <=> Folate + 2 NADH + 2 H+ (R00937, EC 1.5.1.3). Catalysed by dihydrofolate reductase: folA.
* Tetrahydrofolate <=> THF-L-glutamate. ATP + Tetrahydrofolate + L-Glutamate <=> ADP + Orthophosphate + THF-L-glutamate (R00942, EC 6.3.2.17). Catalysed by dihydrofolate synthase / folylpolyglutamate synthase: folC.
* Folate => Tetrahydrofolate. Tetrahydrofolate + 2 NADP+ <=> Folate + 2 NADPH + 2 H+ (R00940, EC 1.5.1.3). Catalysed by dihydrofolate reductase: folA.
* Dihydrofolate <=> Folate. Dihydrofolate + NADP+ <=> Folate + NADPH + H+ (R02236, EC 1.5.1.3). Catalysed by dihydrofolate reductase: folA.
* 4a-Hydroxytetrahydrobiopterin => Dihydrobiopterin. 4a-Hydroxytetrahydrobiopterin <=> Dihydrobiopterin + H2O (R04734, EC 4.2.1.96). Catalysed by 4a-hydroxytetrahydrobiopterin dehydratase: phhB (THMIRHAT_18110), THMIRHAT_18660.
* 7,8-Dihydrobiopterin => Tetrahydrobiopterin. Tetrahydrobiopterin + NADP+ <=> 7,8-Dihydrobiopterin + NADPH + H+ (R11765, EC 1.5.1.3). Catalysed by dihydrofolate reductase: folA.
* Molybdoenzyme molybdenum cofactor => Guanylyl molybdenum cofactor. Molybdoenzyme molybdenum cofactor + GTP <=> Guanylyl molybdenum cofactor + Diphosphate (R11581, EC 2.7.7.77). Catalysed by molybdenum cofactor guanylyltransferase: mobA (THMIRHAT_03670).
* 4-Amino-4-deoxychorismate => 4-Aminobenzoate. 4-Amino-4-deoxychorismate <=> 4-Aminobenzoate + Pyruvate (R05553, EC 4.1.3.38). Catalysed by 4-amino-4-deoxychorismate lyase: pabC (THMIRHAT_15530).
* 5,6,7,8-Tetrahydromethanopterin => Tetrahydrosarcinapterin. ATP + 5,6,7,8-Tetrahydromethanopterin + L-Glutamate <=> ADP + Orthophosphate + Tetrahydrosarcinapterin (R09594, EC 6.3.2.33). Catalysed by tetrahydromethanopterin:alpha-L-glutamate ligase: THMIRHAT_19060.
* Chorismate => 4-Amino-4-deoxychorismate. Chorismate + 2 L-Glutamine + H2O <=> 4-Amino-4-deoxychorismate + 2 L-Glutamate + Ammonia (R12939, EC 2.6.1.123). Catalysed by 4-amino-4-deoxychorismate synthase (2-amino-4-deoxychorismate-forming) component I: trpE_2 (THMIRHAT_15540).
* THF-polyglutamate <=> THF-polyglutamate. ATP + THF-polyglutamate(n) + L-Glutamate <=> ADP + Orthophosphate + THF-polyglutamate(n+1) (R04241, EC 6.3.2.17). Catalysed by dihydrofolate synthase / folylpolyglutamate synthase: folC.

Modules complete in this genome:
* Molybdenum cofactor biosynthesis, GTP => molybdenum cofactor (M00880)
* PreQ1 biosynthesis, GTP => 7-Aminomethyl-7-deazaguanine (M00988)
